A KEGG organism pathway
Organism: Rhodococcus sacchari (Prokaryotes > Bacteria > Actinomycetota > Rhodococcus)
Genes are placed on KEGG's reference pathway by orthology. The organism may not use every step.
Only part of this genome's gene assignments is listed here.

[Reactions]
  Crotonoyl-CoA => (S)-3-Hydroxybutanoyl-CoA. (S)-3-Hydroxybutanoyl-CoA <=> Crotonoyl-CoA + H2O (R03026, EC 4.2.1.17). Catalysed by enoyl-CoA hydratase: OED52_07240, OED52_13315.

This pathway is Aminobenzoate degradation - Rhodococcus sacchari.
KEGG pathway rsf00627
Class: Metabolism > Xenobiotics biodegradation and metabolism
